# Citrobacter amalonaticus JCM 1661

Carbohydrate-active enzymes of this genome, by CAZy family (locus or protein name [GenBank protein]).
Taxonomy ID: 35703
Lineage: cellular organisms; Bacteria; Pseudomonadati; Pseudomonadota; Gammaproteobacteria; Enterobacterales; Enterobacteriaceae; Citrobacter
Glycoside Hydrolases (GH) in 49 proteins; GlycosylTransferases (GT) in 44 proteins; Carbohydrate Esterases (CE) in 5 proteins; Carbohydrate-Binding Modules (CBM) in 9 proteins

GH1
  CIAM_00470 [BCU46526.1]
  CIAM_35970 [BCU50076.1]
  CIAM_33590 (AscB) [BCU49838.1]
  CIAM_31600 [BCU49639.1]
  CIAM_45890 (Bglh3) [BCU51068.1]
GH2
  CIAM_10700 (LacZ) [BCU47549.1]
GH3
  CIAM_28100 [BCU49289.1]
  CIAM_18110 (NagZ) [BCU48290.1]
GH4
  CIAM_00190 [BCU46498.1]
  CIAM_19040 [BCU48383.1]
  CIAM_01160 [BCU46595.1]
GH8
  CIAM_02360 [BCU46715.1]
GH13
  CIAM_25780 (AmyA) [BCU49057.1]
  CIAM_22860 (YcjM) [BCU48765.1]
  CIAM_37620 (TreC) [BCU50241.1]
  CIAM_01920 (MalS) [BCU46671.1]
GH18
  CIAM_18720 [BCU48351.1]
GH23
  CIAM_32240 (MltF) [BCU49703.1]
  CIAM_08070 (SlT) [BCU47286.1]
  CIAM_07620 (MltC) [BCU47241.1]
  CIAM_24140 (EmtA) [BCU48893.1]
GH23+CBM50+CBM50
  CIAM_10330 (MltD) [BCU47512.1]
GH24
  CIAM_26450 [BCU49124.1]
  CIAM_47120 [BCU51191.1]
GH31
  CIAM_01130 [BCU46592.1]
  CIAM_41890 [BCU50668.1]
  CIAM_15270 [BCU48006.1]
GH37
  CIAM_02510 (TreF) [BCU46730.1]
  CIAM_24100 (TreA) [BCU48889.1]
GH38
  CIAM_14410 [BCU47920.1]
GH43
  CIAM_09360 [BCU47415.1]
GH43+CBM91
  CIAM_36900 (YagH) [BCU50169.1]
GH65
  CIAM_22790 (YcjT) [BCU48758.1]
GH73
  CIAM_17830 [BCU48262.1]
GH77
  CIAM_03540 (MalQ) [BCU46833.1]
GH102
  CIAM_34570 (MltA) [BCU49936.1]
GH103
  CIAM_33440 (MltB) [BCU49823.1]
GH105
  CIAM_25170 [BCU48996.1]
GH186
  CIAM_17510 (MdoG) [BCU48230.1]
  CIAM_22010 (MdoD) [BCU48680.1]
GHnc
  CIAM_00260 [BCU46505.1]
  CIAM_46510 [BCU51130.1]
  CIAM_01930 [BCU46672.1]
  CIAM_44400 [BCU50919.1]
  CIAM_30080 [BCU49487.1]
  CIAM_18010 (YceG) [BCU48280.1]
GT1
  CIAM_27440 [BCU49223.1]
  CIAM_27450 [BCU49224.1]
GT2
  CIAM_02800 [BCU46759.1]
  CIAM_27710 (WcaA) [BCU49250.1]
  CIAM_29320 (ArnC) [BCU49411.1]
  CIAM_02340 (BcsA) [BCU46713.1]
  CIAM_01560 (YibD) (fragment) [BCU46635.1]
  CIAM_42770 [BCU50756.1]
  CIAM_27670 [BCU49246.1]
  CIAM_17520 (MdoH) [BCU48231.1]
GT4
  CIAM_01410 [BCU46620.1]
  CIAM_27460 [BCU49225.1]
  CIAM_27560 [BCU49235.1]
  CIAM_01440 (WaaB) (fragment) [BCU46623.1]
  CIAM_27620 [BCU49241.1]
GT5
  CIAM_03300 (GlgA) [BCU46809.1]
GT8
  CIAM_01460 (WaaJ) [BCU46625.1]
  CIAM_01450 (WaaI) [BCU46624.1]
GT9
  CIAM_01490 (WaaU) [BCU46628.1]
  CIAM_01400 (WaaQ) [BCU46619.1]
  CIAM_01520 [BCU46631.1]
  CIAM_01510 (WaaC) [BCU46630.1]
GT19
  CIAM_10080 (LpxB) [BCU47487.1]
GT20
  CIAM_25400 [BCU49019.1]
GT25
  CIAM_27470 [BCU49226.1]
GT26
  CIAM_42520 (WecG) [BCU50731.1]
GT28
  CIAM_09160 (MurG) [BCU47395.1]
GT30
  CIAM_01390 [BCU46618.1]
GT35
  CIAM_03310 (GlgP) [BCU46810.1]
  CIAM_03530 (MalP) [BCU46832.1]
GT51
  CIAM_31820 [BCU49661.1]
  CIAM_09770 (MrcB) [BCU47456.1]
  CIAM_03720 (MrcA) [BCU46851.1]
  CIAM_05220 (MtgA) [BCU47001.1]
GT52
  CIAM_01430 (Lgt_1) [BCU46622.1]
GT56
  CIAM_42540 (WecF) [BCU50733.1]
GT73
  CIAM_01480 (RfaZ) [BCU46627.1]
GT83
  CIAM_29360 (ArnT) [BCU49415.1]
GT119
  CIAM_09150 (FtsW) [BCU47394.1]
  CIAM_13490 [BCU47828.1]
GT120
  CIAM_42530 (WzyE) [BCU50732.1]
GT121
  CIAM_01500 (RfaL) [BCU46629.1]
GTnc
  CIAM_27690 (WcaC) [BCU49248.1]
  CIAM_47090 [BCU51188.1]
CE8
  CIAM_14750 (YbhC) [BCU47954.1]
CE9
  CIAM_13740 (NagA) [BCU47853.1]
  CIAM_30660 [BCU49545.1]
  CIAM_05900 [BCU47069.1]
CE11
  CIAM_09220 (LpxC) [BCU47401.1]
CBM34+GH13
  CIAM_11170 (MalZ) [BCU47596.1]
CBM48+GH13
  CIAM_03270 (GlgB) [BCU46806.1]
  CIAM_03280 (GlgX) [BCU46807.1]
CBM50
  CIAM_33090 (YgaU) [BCU49788.1]
  CIAM_33870 (NlpD) [BCU49866.1]
  CIAM_35630 [BCU50042.1]
  CIAM_24990 [BCU48978.1]